Cellular respiration > pyruvate oxidation > mitochondrial pyruvate dehydrogenase complex > component E1 heterodimer > subunit alpha
Actinidia chinensis, MapMan bin assignment (PLAZA 5.0)

Identifier: 2.2.1.1.1
Parent bin: Cellular respiration > pyruvate oxidation > mitochondrial pyruvate dehydrogenase complex > component E1 heterodimer

Genes assigned to this bin (2):
- Actinidia04052
- Actinidia08189
